Mannose type O-glycan biosynthesis - Nocardioides baekrokdamisoli
KEGG pathway nbe00515
Organism: Nocardioides baekrokdamisoli (Prokaryotes > Bacteria > Actinomycetota > Nocardioides)
The steps and any description are KEGG's general ones. This genome's genes are matched to them by orthology.
Only part of this genome's gene assignments is listed here.
Class: Metabolism > Glycan biosynthesis and metabolism

[Reactions]
* Dolichyl phosphate D-mannose + [Protein]-L-serine => (Man)1 (Ser/Thr)1. Dolichyl phosphate D-mannose + [Protein]-L-serine <=> Dolichyl phosphate + G13027 (R07620, EC 2.4.1.109). Catalysed by dolichyl-phosphate-mannose-protein mannosyltransferase: Back2_11770.
